Organism: Helicobacter felis ATCC 49179. Proteins placed by automatic annotation (unreviewed entries).

Sub-pathway: L-threonine from L-aspartate
Step 1 of 5: aspartate kinase (EC 2.7.2.4). Genes: lysC (Hfelis_04100, E7A9B6)
  L-aspartate + ATP = 4-phospho-L-aspartate + ADP [RHEA:23776]
Step 2 of 5: aspartate-semialdehyde dehydrogenase (EC 1.2.1.11). Genes: asd (Hfelis_05690, E7AA81)
  L-aspartate 4-semialdehyde + phosphate + NADP(+) = 4-phospho-L-aspartate + NADPH + H(+) [RHEA:24284]
Step 3 of 5: homoserine dehydrogenase (EC 1.1.1.3). Genes: Hfelis_14750 (E7AAN9)
  L-homoserine + NADP(+) = L-aspartate 4-semialdehyde + NADPH + H(+) [RHEA:15761]
Step 4 of 5: homoserine kinase (EC 2.7.1.39). Genes: thrB (Hfelis_04320, E7A9J0)
  L-homoserine + ATP = O-phospho-L-homoserine + ADP + H(+) [RHEA:13985]
Step 5 of 5: threonine synthase (EC 4.2.3.1). Genes: thrC (Hfelis_09980, E7ACW4)
  O-phospho-L-homoserine + H2O = L-threonine + phosphate [RHEA:10840]

Pathway: L-threonine biosynthesis (amino-acid biosynthesis) in Helicobacter felis ATCC 49179.
